A KEGG organism pathway
Organism: Bison bison bison (American bison) (Eukaryotes > Animals > Mammals > Artiodactyla)
Genes are placed on KEGG's reference pathway by orthology. The organism may not use every step.

[Interactions and regulation (reference wiring, genes placed by orthology)]
* 104989972 [GNAS]/104989974 [GNAS] activates ADCY6/ADCY3/ADCY9.
* ADCY6/ADCY3/ADCY9 activates 3',5'-Cyclic AMP.
* 3',5'-Cyclic AMP activates PRKACA/PRKACB.
* PRKACA/PRKACB activates ARHGDIG/ARHGDIA/ARHGDIB and CREB1 group (CREB1, CREB3L3, CREB3L4, CREB3L1, CREB3, CREB3L2, CREB5).
* PRKACA/PRKACB activates AQP2 by phosphorylation.
* CREB1 group induces expression of AQP2.

[Genes]
* PRKACA (104999887): cAMP-dependent protein kinase catalytic subunit alpha [K04345; EC 2.7.11.11]
* PRKACB (105003252): cAMP-dependent protein kinase catalytic subunit beta isoform X1 [K04345; EC 2.7.11.11]
* 104989972: guanine nucleotide-binding protein G(s) subunit alpha isoforms short isoform X1 [K04632]
* 104989974: neuroendocrine secretory protein 55 [K04632]
* DCTN1 (104980894): dynactin subunit 1 isoform X1 [K04648]
* CREB1 (105003702): cyclic AMP-responsive element-binding protein 1 isoform X1 [K05870]
* NSF (104982953): vesicle-fusing ATPase [K06027; EC 3.6.4.6]
* RAB5A (105000723): ras-related protein Rab-5A [K07887]
* RAB5B (104988054): ras-related protein Rab-5B [K07888]
* RAB5C (104990444): ras-related protein Rab-5C isoform X1 [K07889]
* RAB11A (104984684): ras-related protein Rab-11A [K07904]
* RAB11B (104979751): ras-related protein Rab-11B [K07905]
* ADCY3 (104989034): adenylate cyclase type 3 [K08043; EC 4.6.1.1]
* ADCY6 (105001683): adenylate cyclase type 6 [K08046; EC 4.6.1.1]
* ADCY9 (104988909): adenylate cyclase type 9 [K08049; EC 4.6.1.1]
* CREB5 (104999800): cyclic AMP-responsive element-binding protein 5 isoform X1 [K09047]
* CREB3L3 (104979678): cyclic AMP-responsive element-binding protein 3-like protein 3 isoform X1 [K09048]
* CREB3L4 (104987449): cyclic AMP-responsive element-binding protein 3-like protein 4 isoform X1 [K09048]
* CREB3L1 (104990331): cyclic AMP-responsive element-binding protein 3-like protein 1 [K09048]
* CREB3 (104993012): cyclic AMP-responsive element-binding protein 3 isoform X1 [K09048]
* CREB3L2 (104997842): cyclic AMP-responsive element-binding protein 3-like protein 2 [K09048]
* AQP2 (105001489): aquaporin-2 [K09865]
* AQP4 (104980307): aquaporin-4 isoform X1 [K09866]
* AQP3 (104988702): aquaporin-3 [K09876]
* DYNC1H1 (104997000): cytoplasmic dynein 1 heavy chain 1 [K10413]
* DYNC2H1 (104987813): cytoplasmic dynein 2 heavy chain 1 isoform X1 [K10414]
* DYNC1I1 (104988429): cytoplasmic dynein 1 intermediate chain 1 [K10415]
* DYNC1I2 (104991378): cytoplasmic dynein 1 intermediate chain 2 isoform X1 [K10415]
* DYNC1LI1 (104985397): cytoplasmic dynein 1 light intermediate chain 1 [K10416]
* DYNC1LI2 (104996767): cytoplasmic dynein 1 light intermediate chain 2 [K10416]
* DYNC2LI1 (104990301): cytoplasmic dynein 2 light intermediate chain 1 [K10417]
* DYNLL1 (104980057): dynein light chain 1, cytoplasmic [K10418]
* 104980843: dynein light chain 1, cytoplasmic-like [K10418]
* 104992609: dynein light chain 1, cytoplasmic-like [K10418]
* 104999402: dynein light chain 1, cytoplasmic-like [K10418]
* 104999408: dynein light chain 1, cytoplasmic-like [K10418]
* 105002345: dynein light chain 1, cytoplasmic-like [K10418]
* 105002382: dynein light chain 1, cytoplasmic-like [K10418]
* 105002397: dynein light chain 1, cytoplasmic-like [K10418]
* DYNLL2 (105004119): dynein light chain 2, cytoplasmic [K10418]
* DCTN2 (104988124): dynactin subunit 2 isoform X1 [K10424]
* 105002308: dynactin subunit 2 [K10424]
* DCTN4 (104996325): dynactin subunit 4 [K10426]
* DCTN5 (104986583): dynactin subunit 5 [K10427]
* DCTN6 (104987759): dynactin subunit 6 [K10428]
* ARHGDIG (104999171): rho GDP-dissociation inhibitor 3 [K12462]
* ARHGDIA (105000440): rho GDP-dissociation inhibitor 1 [K12462]
* ARHGDIB (105002198): rho GDP-dissociation inhibitor 2 isoform X1 [K12462]
* STX4 (104986674): syntaxin-4 isoform X1 [K13502]

This pathway is Vasopressin-regulated water reabsorption - Bison bison bison (American bison).
KEGG pathway bbis04962
Class: Organismal Systems > Excretory system
